Glyoxylate cycle in Tetrabaena socialis

Class: Carbohydrate metabolism. Proteins placed by automatic annotation (unreviewed entries).

Sub-pathway: (S)-malate from isocitrate
Step 2 of 2: malate synthase (EC 2.3.3.9). Genes: TSOC_002533 (A0A2J8AE08)
  glyoxylate + acetyl-CoA + H2O = (S)-malate + CoA + H(+) [RHEA:18181]

Not placed at a step:
Other members. Genes: TSOC_014989 (A0A2J7ZG52), TSOC_014115 (A0A2J7ZII4), TSOC_009290 (A0A2J7ZWB3)
